L-lysine biosynthesis via AAA pathway in Crucibulum laeve

Class: Amino-acid biosynthesis. Proteins placed by automatic annotation (unreviewed entries).

Sub-pathway: L-alpha-aminoadipate from 2-oxoglutarate
Step 1 of 5: homocitrate synthase (EC 2.3.3.14). Genes: BDQ12DRAFT_648637 (A0A5C3M6H3)
  acetyl-CoA + 2-oxoglutarate + H2O = (2R)-homocitrate + CoA + H(+) [RHEA:12929]
Step 3 of 5: homoaconitate hydratase (EC 4.2.1.36). Genes: BDQ12DRAFT_488537 (A0A5C3M742)
  (2R,3S)-homoisocitrate = cis-homoaconitate + H2O [RHEA:15485]

Sub-pathway: L-lysine from L-alpha-aminoadipate (fungal route)
Step 1 of 3: L-2-aminoadipate reductase (EC 1.2.1.95); L-aminoadipate-semialdehyde dehydrogenase (EC 1.2.1.31). Genes: BDQ12DRAFT_684937 (A0A5C3LXE1)
  (S)-2-amino-6-oxohexanoate + AMP + diphosphate + NADP(+) = L-2-aminoadipate + NADPH + ATP + H(+) [RHEA:46936]
  (S)-2-amino-6-oxohexanoate + NADP(+) + H2O = L-2-aminoadipate + NADPH + 2 H(+) [RHEA:12304]
  (S)-2-amino-6-oxohexanoate + NAD(+) + H2O = L-2-aminoadipate + NADH + 2 H(+) [RHEA:12308]
Step 3 of 3: saccharopine dehydrogenase (NAD(+), L-lysine-forming) (EC 1.5.1.7). Genes: BDQ12DRAFT_616982 (A0A5C3LI38), BDQ12DRAFT_663883 (A0A5C3M6J8)
  L-saccharopine + NAD(+) + H2O = L-lysine + 2-oxoglutarate + NADH + H(+) [RHEA:12440]
